Myo-inositol biosynthesis in Aspergillus violaceofuscus CBS 115571

Class: Polyol metabolism. Proteins placed by automatic annotation (unreviewed entries).

Sub-pathway: myo-inositol from D-glucose 6-phosphate
Step 1 of 2: inositol-3-phosphate synthase (EC 5.5.1.4). Genes: BO99DRAFT_370437 (A0A2V5HEI1)
  D-glucose 6-phosphate = 1D-myo-inositol 3-phosphate [RHEA:10716]
Step 2 of 2: inositol-phosphate phosphatase (EC 3.1.3.25). Genes: BO99DRAFT_481961 (A0A2V5HAR8)
  a myo-inositol phosphate + H2O = myo-inositol + phosphate [RHEA:24056]
